glycerol-3-phosphate shuttle

Organism: Oryza punctata
Source: OpunctataCyc enzyme list, placed on PMN pathways by enzyme name (computationally predicted pathway/genome database)

Identifier: PWY-6118
Synonyms: G3P shuttle; glycerol-3-P shuttle
Pathway class: Other
Linked pathways: glycerone phosphate -> glycolysis I (from glucose 6-phosphate)
Evidence in the reference record: computational, experimental
References: PMID 2719977

Summary (from the reference record of this pathway):
The rates of oxidation and reduction of NAD and NADH must be balanced for the continuation of both catabolism and anabolism. NADH, produced in the cytosol during glycolysis, need to be oxidized to NAD+. The net NADH oxidation process in the cell occurs primarily via mitochondrial respiration. However, NADH cannot traverse the inner mitochondrial membrane [PMID 16661409]. Therefore, cytosolic reducing equivalents must be transferred to the mitochondria through metabolite shuttles that operate between the two compartments. One such shuttle is the glycerol-3-phosphate shuttle (G3P shuttle). This shuttle involves the combined actions of a cytoplasmic glycerol-3-phosphate dehydrogenase (NAD+) (EC 1.1.1.8) and a FAD-dependent mitochondrial glycerol-3-phosphate dehydrogenase (EC 1.1.5.3). The cytosolic enzyme consumes NADH during the conversion of dihydroxyacetone phosphate to sn-glycerol-3-phosphate, which can pass through the permeable mitochondrial outer membrane. sn-glycerol-3-phosphate is then reoxidized to dihydroxyacetone phosphate at the outer surface of the inner mitochondrial membrane by the mitochondrial FAD-dependent enzyme, which donates the electrons to the mitochondrial quinone pool. The dihydroxyacetone phosphate is subsequently channeled back to the cytosol. The shuttle operates in yeast, animals and plants [PMID 16415206].

Reactions in order:
1. glycerone phosphate + NADH + H+ => sn-glycerol 3-phosphate + NAD+ (EC 1.1.1.8; 1.1.1.8-RXN)
   enzyme: glycerol 3-phosphate dehydrogenase, encoded by OPUNC01G33160, OPUNC01G42440, OPUNC01G44370, OPUNC05G19140, OPUNC06G11400, OPUNC07G07440
   enzyme: Glycerol-3-phosphate dehydrogenase, encoded by OPUNC04G04090
   follows step 2
2. an electron-transfer quinone + sn-glycerol 3-phosphate [in] => an electron-transfer quinol + glycerone phosphate [in] (EC 1.1.5.3; RXN-15745; location: inner membrane (sensu Gram-negative Bacteria))
   no enzyme is linked to this step in the database

Genes (7): OPUNC01G33160, OPUNC01G42440, OPUNC01G44370, OPUNC04G04090, OPUNC05G19140, OPUNC06G11400, OPUNC07G07440
